inosine-5'-phosphatebiosynthesisII in Solanum lycopersicum
Subsystem of PlantCoreMetabolism v2.0.0 (sshameer/Vallarino_et_al_2021), a genome-scale metabolic model of Solanum lycopersicum. It holds 5 reactions and 6 genes.

reaction | equation | compartment | EC | gene rule | PMID
AIRCARBOXY-RXN:Phosphoribosylaminoimidazole carboxylase | H2CO3 + 0.46 5-PHOSPHORIBOSYL-5-AMINOIMIDAZOLE + 0.54 5-PHOSPHORIBOSYL-5-AMINOIMIDAZOLE -> 0.88 PHOSPHORIBOSYL-CARBOXY-AMINOIMIDAZOLE + H2O + 0.12 aPHOSPHORIBOSYL-CARBOXY-AMINOIMIDAZOLE + 0.34 H+ | plastid | 4.1.1.21 | Solyc00g023020_._2 or Solyc00g022920_._2 or LOC101255944 | -
SAICARSYN-RXN:Phosphoribosylaminoimidazole-succinocarboxamide synthetase | 0.88 PHOSPHORIBOSYL-CARBOXY-AMINOIMIDAZOLE + 0.9 ATP + 0.12 aPHOSPHORIBOSYL-CARBOXY-AMINOIMIDAZOLE + 0.1 aATP + L-ASPARTATE -> 0.2 aADP + 0.8 ADP + 1.02 H+ + Pi + P-RIBOSYL-4-SUCCCARB-AMINOIMIDAZOLE | plastid | 6.3.2.6 | LOC101258302 | -
AICARSYN-RXN:Adenylosuccinate lyase | P-RIBOSYL-4-SUCCCARB-AMINOIMIDAZOLE -> AICAR + Fumarate | plastid | 4.3.2.2 | LOC101263129 | -
AICARTRANSFORM-RXN:Phosphoribosylaminoimidazolecarboxamide formyltransferase | 10-FORMYL-THF + AICAR -> PHOSPHORIBOSYL-FORMAMIDO-CARBOXAMIDE + Tetrahydrofolate | plastid | 2.1.2.3 | IMPCHase | -
IMPCYCLOHYDROLASE-RXN:NIL | PHOSPHORIBOSYL-FORMAMIDO-CARBOXAMIDE -> H2O + IMP | plastid | 3.5.4.10 | IMPCHase | -

Genes: IMPCHase, LOC101263129, Solyc00g023020_._2, Solyc00g022920_._2, LOC101255944, LOC101258302